Peroxisome - Mycolicibacterium austroafricanum
KEGG pathway maus04146
Organism: Mycolicibacterium austroafricanum (Prokaryotes > Bacteria > Actinomycetota > Mycolicibacterium)
Derived from the reference map by orthology, which does not show that the pathway is active here.
Only part of this genome's gene assignments is listed here.
Class: Cellular Processes > Transport and catabolism

## Genes
  JN090_15345: isocitrate dehydrogenase [K00031; EC 1.1.1.42]
  JN090_19325: acyl-CoA dehydrogenase family protein [K00232; EC 1.3.3.6]
  JN090_22200: CoA transferase [K01796; EC 5.1.99.4]
  JN090_17715: long-chain fatty acid--CoA ligase [K01897; EC 6.2.1.3]
  nudC (JN090_07925): NAD+ diphosphatase [K03426; EC 3.6.1.22]
